Organism: Arabidopsis thaliana
Source: MapMan bin assignment (PLAZA 5.0)

Large subunit (1):
- RNR1 (ribonucleotide reductase 1)

Small subunit (2):
- RNR2A (ribonucleotide reductase 2A)
- TSO2 (Ferritin/ribonucleotide reductase-like family protein)

MapMan bin: Nucleotide metabolism > deoxynucleotides > biosynthesis > ribonucleoside-diphosphate reductase heterodimer
Identifier: 6.3.1.1
Parent bin: Nucleotide metabolism > deoxynucleotides > biosynthesis
Child terms with annotated genes: Nucleotide metabolism > deoxynucleotides > biosynthesis > ribonucleoside-diphosphate reductase heterodimer > large subunit (1); Nucleotide metabolism > deoxynucleotides > biosynthesis > ribonucleoside-diphosphate reductase heterodimer > small subunit (2)
